Phytoene biosynthesis in Streptomonospora nanhaiensis

Class: Carotenoid biosynthesis. Proteins placed by automatic annotation (unreviewed entries).

Other members. Genes: HNR12_000991 (A0A853BJ26)
